Carbohydrate metabolism > sucrose metabolism > biosynthesis > cytosolic UDP-glucose pyrophosphorylase
Aquilegia oxysepala, MapMan bin assignment (PLAZA 5.0)

Identifier: 3.1.2.6
Parent bin: Carbohydrate metabolism > sucrose metabolism > biosynthesis

Genes assigned to this bin (6):
Aqoxy2G02400, Aqoxy340s001, Aqoxy3G04124, Aqoxy7G03741, Aqoxy2G02163, Aqoxy4G00073
